Degradation of flavonoids - Paraneptunicella aestuarii
KEGG pathway paew00946
Organism: Paraneptunicella aestuarii (Prokaryotes > Bacteria > other Gammaproteobacteria > Paraneptunicella)
The steps and any description are KEGG's general ones. This genome's genes are matched to them by orthology.
Class: Metabolism > Biosynthesis of other secondary metabolites

[Reactions]
* Daidzin => Daidzein. Daidzin + H2O <=> Daidzein + beta-D-Glucose (R13051, EC 3.2.1.21). Catalysed by beta-glucosidase: KIH87_13380; beta-glucosidase: KIH87_13370.
* Genistin => Genistein. Genistin + H2O <=> Genistein + beta-D-Glucose (R13052, EC 3.2.1.21). Catalysed by beta-glucosidase: KIH87_13380; beta-glucosidase: KIH87_13370.
* Isoquercitrin => Quercetin. Isoquercitrin + H2O <=> Quercetin + beta-D-Glucose (R13065, EC 3.2.1.21). Catalysed by beta-glucosidase: KIH87_13380; beta-glucosidase: KIH87_13370.
* Naringenin 7-O-beta-D-glucoside => Naringenin. Naringenin 7-O-beta-D-glucoside + H2O <=> Naringenin + beta-D-Glucose (R13081, EC 3.2.1.21). Catalysed by beta-glucosidase: KIH87_13380; beta-glucosidase: KIH87_13370.
